Amino acids and related molecules in Neptuniibacter marinus ATR 1 1
Subsystem of EMBL GEMs Neptuniibacter marinus ATR 1 1, a genome-scale metabolic model of Neptuniibacter marinus ATR 1 1. It holds 6 reactions and 3 genes.
The model file names no subsystems; reactions are grouped by the subsystem or pathway that their identifiers have in BiGG, VMH, KEGG or MetaCyc, so a group may be only a fragment of its pathway.

reaction | equation | compartment | EC | gene rule | PMID
Histidinol phosphate transaminase | L-Glutamate + 3-(Imidazol-4-yl)-2-oxopropyl phosphate → 2-Oxoglutarate + H+ + L-Histidinol phosphate | cytosol | 2.6.1.9 | WP_067867783.1 | -
Phosphoribosyl AMP cyclohydrolase | H+ + H2O + 1-(5-Phosphoribosyl)-AMP → 1-(5-Phosphoribosyl)-5-[(5-phosphoribosylamino)methylideneamino]imidazole-4-carboxamide | cytosol | 3.5.4.19 | WP_075107995.1 | -
5 deoxyribos 5 ylhomocysteinase | H2O + S-Ribosyl-L-homocysteine → L-Homocysteine + D-Ribose | cytosol | 4.4.1.21 | - | -
O succinylhomoserine lyase  methanethiol | O-Succinyl-L-homoserine + Methanethiol → H+ + L-Methionine + Succinate | cytosol | 4.2.99.9 | - | -
L methionine S oxide reductase  H2O2 | Hydrogen peroxide + L-Methionine → H2O + L Methionine S oxide | cytosol | - | WP_067864310.1 | -
L methionine S oxide reductase  trdrd | Reduced thioredoxin + L Methionine S oxide → H2O + L-Methionine + Oxidized thioredoxin | cytosol | 1.8.4.13, 1.8.4.14 | WP_067864310.1 | -